MapMan bin: RNA processing > organelle machinery > RNA modification > C-to-U RNA editing > PPR-type RNA editing factor activities > RNA editing factor (MEF7)
Species: Lupinus albus
Database: MapMan bin assignment (PLAZA 5.0)
Identifier: 16.11.3.3.4.5
Parent bin: RNA processing > organelle machinery > RNA modification > C-to-U RNA editing > PPR-type RNA editing factor activities

Genes assigned to this bin (1):
- Lalb_Chr04g0247081
